Cucsa.178830 targets (part 1 of 2)
Cucumis sativus, PlantRegMap

Method: promoter scan with the factor's binding motif, no further support

Genes with the motif in their promoter (3056):
Cucsa.000250, Cucsa.001390, Cucsa.001830, Cucsa.002270, Cucsa.002550, Cucsa.002570, Cucsa.002590, Cucsa.002650, Cucsa.002660, Cucsa.002990, Cucsa.003200, Cucsa.003950, Cucsa.004430, Cucsa.004610, Cucsa.004660, Cucsa.005010, Cucsa.005050, Cucsa.005110, Cucsa.005270, Cucsa.005300, Cucsa.005310, Cucsa.005330, Cucsa.005370, Cucsa.005460, Cucsa.005510,
Cucsa.006210, Cucsa.006230, Cucsa.006280, Cucsa.006950, Cucsa.007170, Cucsa.007330, Cucsa.007340, Cucsa.007350, Cucsa.007860, Cucsa.008280, Cucsa.008880, Cucsa.009260, Cucsa.009270, Cucsa.010610, Cucsa.010620, Cucsa.010910, Cucsa.010970, Cucsa.010990, Cucsa.011000, Cucsa.011040, Cucsa.011070, Cucsa.011170, Cucsa.011210, Cucsa.011270, Cucsa.011360,
Cucsa.011380, Cucsa.011410, Cucsa.011490, Cucsa.011680, Cucsa.011720, Cucsa.011800, Cucsa.011960, Cucsa.011970, Cucsa.012030, Cucsa.012060, Cucsa.012080, Cucsa.012440, Cucsa.012670, Cucsa.012680, Cucsa.012740, Cucsa.012840, Cucsa.012850, Cucsa.012950, Cucsa.013870, Cucsa.013930, Cucsa.013980, Cucsa.014000, Cucsa.014020, Cucsa.014060, Cucsa.014500,
Cucsa.016390, Cucsa.016480, Cucsa.016990, Cucsa.017850, Cucsa.018060, Cucsa.018110, Cucsa.018330, Cucsa.018340, Cucsa.019360, Cucsa.019660, Cucsa.019860, Cucsa.019870, Cucsa.020750, Cucsa.020790, Cucsa.021700, Cucsa.022870, Cucsa.022920, Cucsa.022950, Cucsa.023660, Cucsa.023960, Cucsa.024070, Cucsa.024090, Cucsa.024120, Cucsa.025140, Cucsa.025160,
Cucsa.025190, Cucsa.025370, Cucsa.026480, Cucsa.026590, Cucsa.027370, Cucsa.027520, Cucsa.027620, Cucsa.029450, Cucsa.029510, Cucsa.029530, Cucsa.029590, Cucsa.029900, Cucsa.029910, Cucsa.030390, Cucsa.030590, Cucsa.031210, Cucsa.031230, Cucsa.031330, Cucsa.031390, Cucsa.031560, Cucsa.031720, Cucsa.031760, Cucsa.031790, Cucsa.031830, Cucsa.031980,
Cucsa.032030, Cucsa.032300, Cucsa.032340, Cucsa.032440, Cucsa.032670, Cucsa.032710, Cucsa.032770, Cucsa.032920, Cucsa.032990, Cucsa.033050, Cucsa.033620, Cucsa.033640, Cucsa.033670, Cucsa.033860, Cucsa.033920, Cucsa.034380, Cucsa.034440, Cucsa.034710, Cucsa.034750, Cucsa.034840, Cucsa.035240, Cucsa.036170, Cucsa.036180, Cucsa.036190, Cucsa.037090,
Cucsa.037120, Cucsa.038090, Cucsa.038100, Cucsa.038560, Cucsa.038810, Cucsa.038880, Cucsa.039090, Cucsa.040110, Cucsa.040350, Cucsa.041280, Cucsa.041500, Cucsa.041640, Cucsa.041740, Cucsa.041830, Cucsa.042210, Cucsa.042370, Cucsa.042460, Cucsa.042660, Cucsa.042670, Cucsa.043090, Cucsa.043100, Cucsa.043110, Cucsa.043120, Cucsa.043130, Cucsa.043220,
Cucsa.043290, Cucsa.043380, Cucsa.043410, Cucsa.043520, Cucsa.043550, Cucsa.043590, Cucsa.043620, Cucsa.043690, Cucsa.043760, Cucsa.043770, Cucsa.043780, Cucsa.043900, Cucsa.043940, Cucsa.044080, Cucsa.044090, Cucsa.044490, Cucsa.044630, Cucsa.044670, Cucsa.044750, Cucsa.044780, Cucsa.044930, Cucsa.044990, Cucsa.045030, Cucsa.045040, Cucsa.045060,
Cucsa.045110, Cucsa.045270, Cucsa.045310, Cucsa.045450, Cucsa.045730, Cucsa.045830, Cucsa.045880, Cucsa.045950, Cucsa.045960, Cucsa.046000, Cucsa.046030, Cucsa.046120, Cucsa.046130, Cucsa.046260, Cucsa.046270, Cucsa.046290, Cucsa.046390, Cucsa.046400, Cucsa.046580, Cucsa.046900, Cucsa.046970, Cucsa.046990, Cucsa.047000, Cucsa.047020, Cucsa.047120,
Cucsa.047160, Cucsa.047190, Cucsa.047300, Cucsa.047370, Cucsa.047430, Cucsa.047450, Cucsa.047600, Cucsa.047640, Cucsa.047690, Cucsa.047720.1, Cucsa.047750, Cucsa.047800, Cucsa.047880, Cucsa.047940, Cucsa.047980, Cucsa.048050, Cucsa.048270, Cucsa.048450, Cucsa.048480, Cucsa.048500, Cucsa.048550, Cucsa.048620, Cucsa.048670, Cucsa.048730, Cucsa.048770,
Cucsa.048780, Cucsa.048790, Cucsa.048810, Cucsa.048820, Cucsa.048830, Cucsa.048880, Cucsa.048930, Cucsa.049000, Cucsa.049040, Cucsa.049060, Cucsa.049080, Cucsa.049290, Cucsa.049590, Cucsa.049900, Cucsa.049930, Cucsa.049960, Cucsa.049990, Cucsa.050020, Cucsa.050040, Cucsa.050250, Cucsa.050260, Cucsa.050460, Cucsa.050520, Cucsa.050820, Cucsa.050840,
Cucsa.050900, Cucsa.051040, Cucsa.051080, Cucsa.051120, Cucsa.052670, Cucsa.052720, Cucsa.052750, Cucsa.053270, Cucsa.053340, Cucsa.053440, Cucsa.053470, Cucsa.053560, Cucsa.053640, Cucsa.053900, Cucsa.053940, Cucsa.054100, Cucsa.054170, Cucsa.054190, Cucsa.054220, Cucsa.054230, Cucsa.054270, Cucsa.054280, Cucsa.054540, Cucsa.054570, Cucsa.055410,
Cucsa.055420, Cucsa.055870, Cucsa.055910, Cucsa.055920, Cucsa.055930, Cucsa.056050, Cucsa.056190, Cucsa.056210, Cucsa.056240, Cucsa.056290, Cucsa.056550, Cucsa.056580, Cucsa.057640, Cucsa.057660, Cucsa.057820, Cucsa.057830, Cucsa.057870, Cucsa.057940, Cucsa.057970, Cucsa.058250, Cucsa.058290, Cucsa.058390, Cucsa.058430, Cucsa.058440, Cucsa.058470,
Cucsa.058630, Cucsa.058650, Cucsa.058730, Cucsa.058810, Cucsa.058830, Cucsa.058920, Cucsa.058950, Cucsa.058970, Cucsa.059050, Cucsa.059120, Cucsa.059360, Cucsa.059610, Cucsa.059740, Cucsa.059770, Cucsa.060050, Cucsa.060080, Cucsa.060560, Cucsa.060590, Cucsa.060630, Cucsa.061500, Cucsa.061580, Cucsa.061590, Cucsa.061640, Cucsa.061650, Cucsa.062050,
Cucsa.062070, Cucsa.062320, Cucsa.063170, Cucsa.063670, Cucsa.063680, Cucsa.063720, Cucsa.063780, Cucsa.064420, Cucsa.064820, Cucsa.065610, Cucsa.065640, Cucsa.065670, Cucsa.065770, Cucsa.065790, Cucsa.065800, Cucsa.065850, Cucsa.066010, Cucsa.066020, Cucsa.066050, Cucsa.066060, Cucsa.066080, Cucsa.066130, Cucsa.066180, Cucsa.066190, Cucsa.066230,
Cucsa.066260, Cucsa.066280, Cucsa.066430, Cucsa.066510, Cucsa.066540, Cucsa.066640, Cucsa.066750, Cucsa.066940, Cucsa.067030, Cucsa.067070, Cucsa.067130, Cucsa.067270, Cucsa.067600, Cucsa.067620, Cucsa.068360, Cucsa.068510, Cucsa.069140, Cucsa.069150, Cucsa.069210, Cucsa.069370, Cucsa.069380, Cucsa.069440, Cucsa.069480, Cucsa.069720, Cucsa.069730,
Cucsa.071060, Cucsa.071690, Cucsa.072150, Cucsa.072610, Cucsa.072710, Cucsa.072770, Cucsa.073120, Cucsa.073130, Cucsa.073370, Cucsa.074600, Cucsa.074760, Cucsa.074780, Cucsa.074810, Cucsa.075250, Cucsa.075420, Cucsa.075490, Cucsa.075520, Cucsa.075580, Cucsa.075600, Cucsa.075610, Cucsa.075710, Cucsa.075730, Cucsa.075760, Cucsa.075810, Cucsa.075840,
Cucsa.075890, Cucsa.075930, Cucsa.075940, Cucsa.076170, Cucsa.076290, Cucsa.076450, Cucsa.076970, Cucsa.076980, Cucsa.076990, Cucsa.077010, Cucsa.077140, Cucsa.077180, Cucsa.077210, Cucsa.077230, Cucsa.077430, Cucsa.077470, Cucsa.077490, Cucsa.077500, Cucsa.077560, Cucsa.077600, Cucsa.077620, Cucsa.077630, Cucsa.077640, Cucsa.077890, Cucsa.078030,
Cucsa.078140, Cucsa.078200, Cucsa.078220, Cucsa.078410, Cucsa.078490, Cucsa.078520, Cucsa.078640, Cucsa.078760, Cucsa.078770, Cucsa.078820, Cucsa.079100, Cucsa.079120, Cucsa.079200, Cucsa.079350, Cucsa.079370, Cucsa.079390, Cucsa.079400, Cucsa.079440, Cucsa.079450, Cucsa.079600, Cucsa.079620, Cucsa.079810, Cucsa.079870, Cucsa.079930, Cucsa.081220,
Cucsa.081290, Cucsa.082870, Cucsa.083170, Cucsa.083190, Cucsa.083250, Cucsa.083320, Cucsa.083560, Cucsa.083600, Cucsa.083620, Cucsa.083640, Cucsa.083650, Cucsa.083710, Cucsa.083810, Cucsa.083830, Cucsa.083890, Cucsa.083940, Cucsa.084360, Cucsa.084420, Cucsa.084440, Cucsa.084470, Cucsa.084520, Cucsa.084550, Cucsa.084660, Cucsa.084710, Cucsa.084740,
Cucsa.084810, Cucsa.084840, Cucsa.084950, Cucsa.085220, Cucsa.085240, Cucsa.085260, Cucsa.085280, Cucsa.085560, Cucsa.085710, Cucsa.085720, Cucsa.085740, Cucsa.085940, Cucsa.086650, Cucsa.086750, Cucsa.086760, Cucsa.086770, Cucsa.086780, Cucsa.086810, Cucsa.086900, Cucsa.086910, Cucsa.086930, Cucsa.086950, Cucsa.087590, Cucsa.087620, Cucsa.087710,
Cucsa.087780, Cucsa.087820, Cucsa.087960, Cucsa.088000, Cucsa.088050, Cucsa.088190, Cucsa.088290, Cucsa.088310, Cucsa.088400, Cucsa.088530, Cucsa.088570, Cucsa.088630, Cucsa.088960, Cucsa.089050, Cucsa.089070, Cucsa.089110, Cucsa.089150, Cucsa.089180, Cucsa.089220, Cucsa.089360, Cucsa.089370, Cucsa.089460, Cucsa.089490, Cucsa.089650, Cucsa.089660,
Cucsa.089730, Cucsa.089780, Cucsa.089790, Cucsa.089830, Cucsa.089980, Cucsa.090080, Cucsa.090130, Cucsa.090150, Cucsa.090180, Cucsa.090330, Cucsa.090590, Cucsa.090600, Cucsa.090610, Cucsa.090650, Cucsa.090710, Cucsa.090790, Cucsa.090850, Cucsa.090930, Cucsa.090970, Cucsa.091010, Cucsa.091030, Cucsa.091080, Cucsa.091370, Cucsa.091400, Cucsa.091490,
Cucsa.091540, Cucsa.091660, Cucsa.091760, Cucsa.091850, Cucsa.092110, Cucsa.092410, Cucsa.092450, Cucsa.092460, Cucsa.092520, Cucsa.092540, Cucsa.093670, Cucsa.093720, Cucsa.093730, Cucsa.093840, Cucsa.093880, Cucsa.093900, Cucsa.093960, Cucsa.094100, Cucsa.094120, Cucsa.094360, Cucsa.094370, Cucsa.094420, Cucsa.094440, Cucsa.094490, Cucsa.094610,
Cucsa.094640, Cucsa.094920, Cucsa.095040, Cucsa.095070, Cucsa.095120, Cucsa.095140, Cucsa.095160, Cucsa.095230, Cucsa.095260, Cucsa.095300, Cucsa.095430, Cucsa.095560, Cucsa.095600, Cucsa.095740, Cucsa.095900, Cucsa.095920, Cucsa.096010, Cucsa.096090, Cucsa.096150, Cucsa.096240, Cucsa.096340, Cucsa.096360, Cucsa.096430, Cucsa.096450, Cucsa.096480,
Cucsa.096540, Cucsa.096650, Cucsa.096670, Cucsa.096780, Cucsa.096800, Cucsa.096810, Cucsa.096820, Cucsa.096910, Cucsa.096990, Cucsa.097030, Cucsa.097060, Cucsa.097090, Cucsa.097140, Cucsa.097200, Cucsa.097210, Cucsa.097400, Cucsa.097770, Cucsa.097780, Cucsa.097860, Cucsa.097880, Cucsa.097930, Cucsa.098010, Cucsa.098090, Cucsa.098140, Cucsa.098170,
Cucsa.098210, Cucsa.098250, Cucsa.098260, Cucsa.098270, Cucsa.098410, Cucsa.098460, Cucsa.098530, Cucsa.098580, Cucsa.098710, Cucsa.098780, Cucsa.099120, Cucsa.099260, Cucsa.099330, Cucsa.099370, Cucsa.099590, Cucsa.099600, Cucsa.099680, Cucsa.099690, Cucsa.099710, Cucsa.099760, Cucsa.099780, Cucsa.099900, Cucsa.099910, Cucsa.099940, Cucsa.099950,
Cucsa.100060, Cucsa.100070, Cucsa.100140, Cucsa.100350, Cucsa.100450, Cucsa.100470, Cucsa.100480, Cucsa.101060, Cucsa.101080, Cucsa.101150, Cucsa.101310, Cucsa.101350, Cucsa.101390, Cucsa.101480, Cucsa.101490, Cucsa.101670, Cucsa.101720, Cucsa.101740, Cucsa.101770, Cucsa.101880, Cucsa.101930, Cucsa.102010, Cucsa.102120, Cucsa.102140, Cucsa.102160,
Cucsa.102260, Cucsa.102270, Cucsa.102300, Cucsa.102330, Cucsa.102390, Cucsa.102430, Cucsa.102490, Cucsa.102500, Cucsa.102620, Cucsa.102750, Cucsa.102800, Cucsa.102820, Cucsa.102830, Cucsa.102840, Cucsa.102870, Cucsa.102960, Cucsa.103040, Cucsa.103060, Cucsa.103140, Cucsa.103320, Cucsa.103370, Cucsa.103380, Cucsa.103410, Cucsa.103540, Cucsa.103580,
Cucsa.103610, Cucsa.103650, Cucsa.103670, Cucsa.104060, Cucsa.104170, Cucsa.104190, Cucsa.104200, Cucsa.104330, Cucsa.104360, Cucsa.104380, Cucsa.104470, Cucsa.104490, Cucsa.104650, Cucsa.104680, Cucsa.104840, Cucsa.104880, Cucsa.104970, Cucsa.105190, Cucsa.105210, Cucsa.105360, Cucsa.105370, Cucsa.105400, Cucsa.105520, Cucsa.105560, Cucsa.105580,
Cucsa.105640, Cucsa.105710, Cucsa.105780, Cucsa.105790, Cucsa.105800, Cucsa.105880, Cucsa.105930, Cucsa.106370, Cucsa.106400, Cucsa.106410, Cucsa.106490, Cucsa.106510, Cucsa.106520, Cucsa.106550, Cucsa.106700, Cucsa.106740, Cucsa.106820, Cucsa.106920, Cucsa.106950, Cucsa.106980, Cucsa.107000, Cucsa.107040, Cucsa.107060, Cucsa.107110, Cucsa.107120,
Cucsa.107140, Cucsa.107160, Cucsa.107380, Cucsa.107660, Cucsa.107720, Cucsa.107770, Cucsa.107780, Cucsa.107800, Cucsa.107940, Cucsa.107960, Cucsa.107980, Cucsa.108060, Cucsa.108070, Cucsa.108110, Cucsa.108160, Cucsa.108200, Cucsa.108420, Cucsa.108490, Cucsa.108500, Cucsa.108520, Cucsa.108580, Cucsa.108590, Cucsa.108600, Cucsa.108700, Cucsa.109130,
Cucsa.109200, Cucsa.109250, Cucsa.109340, Cucsa.109430, Cucsa.109480, Cucsa.109500.1, Cucsa.109520, Cucsa.109550, Cucsa.109570, Cucsa.109660, Cucsa.109680, Cucsa.109850, Cucsa.109870, Cucsa.111150, Cucsa.111160, Cucsa.111170, Cucsa.111430, Cucsa.111440, Cucsa.111760, Cucsa.111790, Cucsa.111800, Cucsa.111910, Cucsa.111920, Cucsa.112060, Cucsa.112310,
Cucsa.112410, Cucsa.112480, Cucsa.112510, Cucsa.112590, Cucsa.112840, Cucsa.112920, Cucsa.113460, Cucsa.113470, Cucsa.113480, Cucsa.113540, Cucsa.114160, Cucsa.114270, Cucsa.114320, Cucsa.114620, Cucsa.114650, Cucsa.114700, Cucsa.114770, Cucsa.114790, Cucsa.114900, Cucsa.114930, Cucsa.114990, Cucsa.115480, Cucsa.115530, Cucsa.115600, Cucsa.115610,
Cucsa.115630, Cucsa.115640, Cucsa.115650, Cucsa.115670, Cucsa.116100, Cucsa.116130, Cucsa.116210, Cucsa.116220, Cucsa.116230, Cucsa.116280, Cucsa.116310, Cucsa.116350, Cucsa.116360, Cucsa.116480, Cucsa.116540, Cucsa.116590, Cucsa.116610, Cucsa.116680, Cucsa.116700, Cucsa.116760, Cucsa.116960, Cucsa.116980, Cucsa.116990, Cucsa.117140, Cucsa.117150,
Cucsa.117200, Cucsa.117230, Cucsa.117240, Cucsa.117310, Cucsa.117320, Cucsa.117350, Cucsa.117660, Cucsa.117700, Cucsa.117720, Cucsa.117760, Cucsa.117900, Cucsa.117910, Cucsa.117930, Cucsa.118170, Cucsa.118220, Cucsa.118230, Cucsa.118250, Cucsa.118360, Cucsa.118420, Cucsa.118510, Cucsa.118540, Cucsa.118550, Cucsa.118680, Cucsa.118860, Cucsa.118890,
Cucsa.118920, Cucsa.118950, Cucsa.119040, Cucsa.119100, Cucsa.119220, Cucsa.119270, Cucsa.119420, Cucsa.119430, Cucsa.119490, Cucsa.119500, Cucsa.119670, Cucsa.119700, Cucsa.119810, Cucsa.119880, Cucsa.119940, Cucsa.119980, Cucsa.120560, Cucsa.120670, Cucsa.120830, Cucsa.120840, Cucsa.120930, Cucsa.120960, Cucsa.121050, Cucsa.121070, Cucsa.121080,
Cucsa.121510, Cucsa.121550, Cucsa.121580, Cucsa.121620, Cucsa.121740, Cucsa.121750, Cucsa.121810, Cucsa.121820, Cucsa.121910, Cucsa.121940, Cucsa.122010, Cucsa.122080, Cucsa.122100, Cucsa.122140, Cucsa.122230, Cucsa.122350, Cucsa.122790, Cucsa.122820, Cucsa.122850, Cucsa.122890, Cucsa.122930, Cucsa.122990, Cucsa.123040, Cucsa.123140, Cucsa.123200,
Cucsa.123350, Cucsa.123370, Cucsa.123440, Cucsa.123530, Cucsa.123680, Cucsa.123710, Cucsa.123950, Cucsa.123970, Cucsa.124020, Cucsa.124030, Cucsa.124100, Cucsa.124200, Cucsa.124220, Cucsa.124340, Cucsa.124600, Cucsa.124630, Cucsa.124740, Cucsa.124770, Cucsa.124800, Cucsa.124840, Cucsa.124890, Cucsa.124960, Cucsa.124980, Cucsa.125000, Cucsa.125400,
Cucsa.125420, Cucsa.125500, Cucsa.126130, Cucsa.126140, Cucsa.126160, Cucsa.126250, Cucsa.126260, Cucsa.126300, Cucsa.126370, Cucsa.126480, Cucsa.126510, Cucsa.126540, Cucsa.126590, Cucsa.126660, Cucsa.126670, Cucsa.126700, Cucsa.126740, Cucsa.126750, Cucsa.126830, Cucsa.126840, Cucsa.126850, Cucsa.126860, Cucsa.126880, Cucsa.126910, Cucsa.127020,
Cucsa.127030, Cucsa.127040, Cucsa.127360, Cucsa.127380, Cucsa.127440, Cucsa.127530, Cucsa.127860, Cucsa.127880, Cucsa.127920, Cucsa.128070, Cucsa.128200, Cucsa.128220, Cucsa.128270, Cucsa.128330, Cucsa.128430, Cucsa.128540, Cucsa.128830, Cucsa.128850, Cucsa.129050, Cucsa.129060, Cucsa.129290, Cucsa.129350, Cucsa.129570, Cucsa.129590, Cucsa.129630,
Cucsa.129720, Cucsa.129730, Cucsa.129760, Cucsa.130030, Cucsa.130190, Cucsa.130220, Cucsa.130230, Cucsa.130250, Cucsa.130280, Cucsa.130290, Cucsa.130310, Cucsa.130370, Cucsa.130450, Cucsa.130460, Cucsa.130490, Cucsa.130560, Cucsa.130610, Cucsa.130630, Cucsa.130650, Cucsa.130740, Cucsa.130760, Cucsa.130770, Cucsa.130790, Cucsa.130830, Cucsa.131870,
Cucsa.131890, Cucsa.132010, Cucsa.132270, Cucsa.132410, Cucsa.132440, Cucsa.132470, Cucsa.132480, Cucsa.132540, Cucsa.132680, Cucsa.132690, Cucsa.132730, Cucsa.132830, Cucsa.132880, Cucsa.132890, Cucsa.133060, Cucsa.133120, Cucsa.133130, Cucsa.133150, Cucsa.133340, Cucsa.133360, Cucsa.133430, Cucsa.133470, Cucsa.133480, Cucsa.133630, Cucsa.133650,
Cucsa.134290, Cucsa.134300, Cucsa.134380, Cucsa.134530, Cucsa.134540, Cucsa.134580, Cucsa.134680, Cucsa.134810, Cucsa.134820, Cucsa.135100, Cucsa.135390, Cucsa.135520, Cucsa.135690, Cucsa.135770, Cucsa.135800, Cucsa.135840, Cucsa.135890, Cucsa.135970, Cucsa.136160, Cucsa.136200, Cucsa.136330, Cucsa.136350, Cucsa.136440, Cucsa.136500, Cucsa.136540,
Cucsa.136640, Cucsa.136670, Cucsa.136700, Cucsa.136800, Cucsa.136810, Cucsa.137490, Cucsa.137510, Cucsa.137730, Cucsa.138740, Cucsa.138750, Cucsa.138820, Cucsa.138830, Cucsa.138850, Cucsa.138960, Cucsa.139040, Cucsa.139080, Cucsa.139130, Cucsa.139150, Cucsa.139170, Cucsa.139260, Cucsa.139280, Cucsa.139350, Cucsa.139400, Cucsa.139490, Cucsa.139560,
Cucsa.139730, Cucsa.140340, Cucsa.140460, Cucsa.140600, Cucsa.140630, Cucsa.140670, Cucsa.140690, Cucsa.140720, Cucsa.140740, Cucsa.141660, Cucsa.141700, Cucsa.141710, Cucsa.141780, Cucsa.141800, Cucsa.141830, Cucsa.141840, Cucsa.141980, Cucsa.142030, Cucsa.142040, Cucsa.142390, Cucsa.142400, Cucsa.142420, Cucsa.142430, Cucsa.142440, Cucsa.142600,
Cucsa.142680, Cucsa.142720, Cucsa.142740, Cucsa.142890, Cucsa.143050, Cucsa.143160, Cucsa.143250, Cucsa.143260, Cucsa.143270, Cucsa.143480, Cucsa.143740, Cucsa.143820, Cucsa.143890, Cucsa.143940, Cucsa.143990, Cucsa.144000, Cucsa.144050, Cucsa.144110, Cucsa.144160, Cucsa.144170, Cucsa.144190, Cucsa.144290, Cucsa.144330, Cucsa.144360, Cucsa.144370,
Cucsa.144430, Cucsa.145050, Cucsa.145100, Cucsa.145320, Cucsa.146610, Cucsa.146870, Cucsa.147000, Cucsa.147040, Cucsa.147050, Cucsa.147090, Cucsa.147340, Cucsa.147580, Cucsa.147720, Cucsa.147760, Cucsa.147780, Cucsa.147850, Cucsa.147860, Cucsa.147920, Cucsa.147980, Cucsa.148000, Cucsa.148010, Cucsa.148020, Cucsa.148110, Cucsa.148120, Cucsa.148180,
Cucsa.148240, Cucsa.148280, Cucsa.148320, Cucsa.148330, Cucsa.148510, Cucsa.148520, Cucsa.148630, Cucsa.148640, Cucsa.148690, Cucsa.148720, Cucsa.148760, Cucsa.148810, Cucsa.148860, Cucsa.149170, Cucsa.149200, Cucsa.149350, Cucsa.149450, Cucsa.149580, Cucsa.149600, Cucsa.149820, Cucsa.149870, Cucsa.149890, Cucsa.149900, Cucsa.149940, Cucsa.149980,
Cucsa.150070, Cucsa.150080, Cucsa.150120, Cucsa.150220, Cucsa.150330, Cucsa.151220, Cucsa.151320, Cucsa.151330, Cucsa.151350, Cucsa.151360, Cucsa.151610, Cucsa.151640, Cucsa.151770, Cucsa.151800, Cucsa.151820, Cucsa.152060, Cucsa.152080, Cucsa.152150, Cucsa.152590, Cucsa.152780, Cucsa.152830, Cucsa.153010, Cucsa.153060, Cucsa.153130, Cucsa.153260,
Cucsa.153310, Cucsa.153400, Cucsa.153870, Cucsa.154480, Cucsa.155220, Cucsa.155260, Cucsa.155300, Cucsa.155480, Cucsa.155520, Cucsa.155960, Cucsa.155970, Cucsa.156080, Cucsa.156150, Cucsa.156380, Cucsa.156390, Cucsa.156880, Cucsa.156940, Cucsa.156960, Cucsa.157150, Cucsa.157280, Cucsa.157400, Cucsa.157430, Cucsa.157480, Cucsa.157530, Cucsa.157850,
Cucsa.157930, Cucsa.158010, Cucsa.158090, Cucsa.158260, Cucsa.158330, Cucsa.158420, Cucsa.158550, Cucsa.158560, Cucsa.158600, Cucsa.158610, Cucsa.158640, Cucsa.158660, Cucsa.158680, Cucsa.158700, Cucsa.158840, Cucsa.158870, Cucsa.158880, Cucsa.158930, Cucsa.159110, Cucsa.159350, Cucsa.159380, Cucsa.159660, Cucsa.159740, Cucsa.159780, Cucsa.159790,
Cucsa.159800, Cucsa.159810, Cucsa.159820, Cucsa.159860, Cucsa.160020, Cucsa.160030, Cucsa.160050, Cucsa.160080, Cucsa.160090, Cucsa.160140, Cucsa.160160, Cucsa.160220, Cucsa.160290, Cucsa.160430, Cucsa.160670, Cucsa.160710, Cucsa.160740, Cucsa.160960, Cucsa.160970, Cucsa.161160, Cucsa.161280, Cucsa.161450, Cucsa.161510, Cucsa.161540, Cucsa.161590,
Cucsa.161600, Cucsa.161630, Cucsa.161640, Cucsa.161760, Cucsa.161840, Cucsa.161890, Cucsa.162050, Cucsa.162090, Cucsa.162120, Cucsa.162130, Cucsa.162270, Cucsa.162400, Cucsa.162590, Cucsa.162730, Cucsa.162760, Cucsa.162780, Cucsa.162860, Cucsa.162990, Cucsa.163040, Cucsa.163050, Cucsa.163070, Cucsa.163090, Cucsa.163160, Cucsa.163180, Cucsa.163260,
Cucsa.163540, Cucsa.163640, Cucsa.163660, Cucsa.163720, Cucsa.163790, Cucsa.163800, Cucsa.164210, Cucsa.164230, Cucsa.164270, Cucsa.164290, Cucsa.164720, Cucsa.164840, Cucsa.164920, Cucsa.164930, Cucsa.165010, Cucsa.165050, Cucsa.165060, Cucsa.165100, Cucsa.165120, Cucsa.165160, Cucsa.165190, Cucsa.165210, Cucsa.165240, Cucsa.165270, Cucsa.165390,
Cucsa.165510, Cucsa.165700, Cucsa.165870, Cucsa.166080, Cucsa.166140, Cucsa.166150, Cucsa.166190, Cucsa.166330, Cucsa.166730, Cucsa.166780, Cucsa.166900, Cucsa.166960, Cucsa.166980, Cucsa.167000, Cucsa.167070, Cucsa.167090, Cucsa.167130, Cucsa.167170, Cucsa.167180, Cucsa.167340, Cucsa.167450, Cucsa.167500, Cucsa.167540, Cucsa.167590, Cucsa.168270,
Cucsa.168290, Cucsa.168370, Cucsa.168380, Cucsa.169030, Cucsa.169050, Cucsa.169100, Cucsa.169110, Cucsa.169230, Cucsa.169270, Cucsa.169430, Cucsa.169610, Cucsa.170010, Cucsa.170050, Cucsa.170370, Cucsa.170720, Cucsa.170730, Cucsa.171440, Cucsa.172100, Cucsa.172250, Cucsa.172290, Cucsa.172410, Cucsa.172420, Cucsa.172970, Cucsa.173440, Cucsa.173580,
Cucsa.174070, Cucsa.174080, Cucsa.174120, Cucsa.174360, Cucsa.174380, Cucsa.174460, Cucsa.174580, Cucsa.174610, Cucsa.174620, Cucsa.174650, Cucsa.174760, Cucsa.174840, Cucsa.175250, Cucsa.175350, Cucsa.175370, Cucsa.175420, Cucsa.175440, Cucsa.175460, Cucsa.175500, Cucsa.175520, Cucsa.175550, Cucsa.175580, Cucsa.175690, Cucsa.175720, Cucsa.175780,
Cucsa.175810, Cucsa.175910, Cucsa.176000, Cucsa.176110, Cucsa.176170, Cucsa.176180, Cucsa.176360, Cucsa.176380, Cucsa.176410, Cucsa.176430, Cucsa.176580, Cucsa.176610, Cucsa.176640, Cucsa.176680, Cucsa.176710, Cucsa.176870, Cucsa.176880, Cucsa.177030, Cucsa.177120, Cucsa.177170, Cucsa.177240, Cucsa.177320, Cucsa.177410, Cucsa.177520, Cucsa.177690,
Cucsa.178130, Cucsa.178140, Cucsa.178180, Cucsa.178240, Cucsa.178260, Cucsa.178300, Cucsa.178330, Cucsa.178410, Cucsa.178520, Cucsa.178650, Cucsa.178660, Cucsa.178830, Cucsa.178940, Cucsa.179040, Cucsa.179740, Cucsa.179780, Cucsa.179790, Cucsa.179990, Cucsa.180110, Cucsa.180120, Cucsa.180200, Cucsa.180540, Cucsa.180550, Cucsa.180580, Cucsa.180600,
Cucsa.181000, Cucsa.181190, Cucsa.181470, Cucsa.181720, Cucsa.181730, Cucsa.181760, Cucsa.181790, Cucsa.181920, Cucsa.181940, Cucsa.182100, Cucsa.182130, Cucsa.182150, Cucsa.182640, Cucsa.183320, Cucsa.184270, Cucsa.184340, Cucsa.184410, Cucsa.184660, Cucsa.184770, Cucsa.185080, Cucsa.185090, Cucsa.185110, Cucsa.185290, Cucsa.185440, Cucsa.185480,
Cucsa.185490, Cucsa.185570, Cucsa.185630, Cucsa.185660, Cucsa.185690, Cucsa.185740, Cucsa.185780, Cucsa.185790, Cucsa.185930, Cucsa.186200, Cucsa.186410, Cucsa.187210, Cucsa.187470, Cucsa.188120, Cucsa.188130, Cucsa.188140, Cucsa.188640, Cucsa.189330, Cucsa.189460, Cucsa.189500, Cucsa.191000, Cucsa.191200, Cucsa.191640, Cucsa.192150, Cucsa.192160
